Thiamine diphosphate biosynthesis in Desulfobacca acetoxidans DSM 11109

Class: Cofactor biosynthesis. Proteins placed by automatic annotation (unreviewed entries).

Sub-pathway: 4-methyl-5-(2-phosphoethyl)-thiazole from 5-(2-hydroxyethyl)-4-methylthiazole
Step 1 of 1: hydroxyethylthiazole kinase (EC 2.7.1.50). Genes: thiM (Desac_2577, F2NDP8)
  5-(2-hydroxyethyl)-4-methylthiazole + ATP = 4-methyl-5-(2-phosphooxyethyl)-thiazole + ADP + H(+) [RHEA:24212]

Sub-pathway: thiamine phosphate from 4-amino-2-methyl-5-diphosphomethylpyrimidine and 4-methyl-5-(2-phosphoethyl)-thiazole
Step 1 of 1: thiamine phosphate synthase (EC 2.5.1.3). Genes: thiE (Desac_2576, F2NDP7)
  4-methyl-5-(2-phosphooxyethyl)-thiazole + 4-amino-2-methyl-5-(diphosphooxymethyl)pyrimidine + H(+) = thiamine phosphate + diphosphate [RHEA:22328]
  2-[(2R,5Z)-2-carboxy-4-methylthiazol-5(2H)-ylidene]ethyl phosphate + 4-amino-2-methyl-5-(diphosphooxymethyl)pyrimidine + 2 H(+) = thiamine phosphate + CO2 + diphosphate [RHEA:47844]
  2-(2-carboxy-4-methylthiazol-5-yl)ethyl phosphate + 4-amino-2-methyl-5-(diphosphooxymethyl)pyrimidine + 2 H(+) = thiamine phosphate + CO2 + diphosphate [RHEA:47848]

Sub-pathway: thiamine diphosphate from thiamine phosphate
Step 1 of 1: thiamine-phosphate kinase (EC 2.7.4.16). Genes: thiL (Desac_0451, F2NEZ8)
  thiamine phosphate + ATP = thiamine diphosphate + ADP [RHEA:15913]

Not placed at a step:
Member: phosphomethylpyrimidine synthase (EC 4.1.99.17). Genes: thiC (Desac_2698, F2NIN8)
  5-amino-1-(5-phospho-beta-D-ribosyl)imidazole + S-adenosyl-L-methionine = 4-amino-2-methyl-5-(phosphooxymethyl)pyrimidine + CO + 5'-deoxyadenosine + formate + L-methionine + 3 H(+) [RHEA:24840]
Member: sulfide-dependent adenosine diphosphate thiazole synthase (EC 2.4.2.59). Genes: thi4 (Desac_0998, F2NC70)
  hydrogen sulfide + glycine + NAD(+) = ADP-5-ethyl-4-methylthiazole-2-carboxylate + nicotinamide + 3 H2O + H(+) [RHEA:55704]
Other members. Genes: Desac_0182 (F2NC01)
